# Nucleotide metabolism > purines > salvage pathway > hypoxanthine/guanine phosphoribosyltransferase

Organism: Brassica napus
Source: MapMan bin assignment (PLAZA 5.0)

Genes assigned to this bin (2):
- A07p37900
- C06p45800

Identifier: 6.1.3.2
Parent bin: Nucleotide metabolism > purines > salvage pathway
